Organism: Marinobacterium aestuarii. Proteins placed by automatic annotation (unreviewed entries).

Sub-pathway: chorismate from D-erythrose 4-phosphate and phosphoenolpyruvate
Step 1 of 7: 3-deoxy-7-phosphoheptulonate synthase (EC 2.5.1.54). Genes: A8C75_09485 (A0A1A9EXZ4)
  D-erythrose 4-phosphate + phosphoenolpyruvate + H2O = 7-phospho-2-dehydro-3-deoxy-D-arabino-heptonate + phosphate [RHEA:14717]
Step 2 of 7: 3-dehydroquinate synthase (EC 4.2.3.4). Genes: aroB (A8C75_01980, A0A1A9EUN0)
  7-phospho-2-dehydro-3-deoxy-D-arabino-heptonate = 3-dehydroquinate + phosphate [RHEA:21968]
Step 3 of 7: 3-dehydroquinate dehydratase (EC 4.2.1.10). Genes: aroQ (A8C75_03715, A0A1A9EU47), aroQ (A8C75_03240, A0A1A9EUK9), aroQ (A8C75_17150, A0A1A9F2B8)
  3-dehydroquinate = 3-dehydroshikimate + H2O [RHEA:21096]
Step 4 of 7: shikimate dehydrogenase (NADP(+)) (EC 1.1.1.25). Genes: aroE (A8C75_00135, A0A1A9ET28), aroE (A8C75_03235, A0A1A9EUL5), aroE (A8C75_18825, A0A1A9F2D7)
  shikimate + NADP(+) = 3-dehydroshikimate + NADPH + H(+) [RHEA:17737]
Step 6 of 7: 3-phosphoshikimate 1-carboxyvinyltransferase (EC 2.5.1.19). Genes: aroA (A8C75_05015, A0A1A9EVN7), aroA (A8C75_08615, A0A1A9EYH0)
  3-phosphoshikimate + phosphoenolpyruvate = 5-O-(1-carboxyvinyl)-3-phosphoshikimate + phosphate [RHEA:21256]
Step 7 of 7: chorismate synthase (EC 4.2.3.5). Genes: aroC (A8C75_12895, A0A1A9EZV9)
  5-O-(1-carboxyvinyl)-3-phosphoshikimate = chorismate + phosphate [RHEA:21020]

Pathway: chorismate biosynthesis (metabolic intermediate biosynthesis) in Marinobacterium aestuarii.
